A KEGG organism pathway
Organism: Nocardioides bizhenqiangii (Prokaryotes > Bacteria > Actinomycetota > Nocardioides)
The steps and any description are KEGG's general ones. This genome's genes are matched to them by orthology.
Only part of this genome's gene assignments is listed here.

## Reaction sequence 1
(1) Pyruvate + Thiamin diphosphate => 2-(alpha-Hydroxyethyl)thiamine diphosphate. Pyruvate + Thiamin diphosphate <=> 2-(alpha-Hydroxyethyl)thiamine diphosphate + CO2 (R00014, EC 1.2.4.1). Catalysed by pyruvate dehydrogenase E1 component: aceE (SHK19_08790).
(2) 2-(alpha-Hydroxyethyl)thiamine diphosphate + Enzyme N6-(lipoyl)lysine <=> [Dihydrolipoyllysine-residue acetyltransferase] S-acetyldihydrolipoyllysine + Thiamin diphosphate (R03270, EC 1.2.4.1). Catalysed by pyruvate dehydrogenase E1 component: aceE.
(3) [Dihydrolipoyllysine-residue acetyltransferase] S-acetyldihydrolipoyllysine => Acetyl-CoA + Enzyme N6-(dihydrolipoyl)lysine. Acetyl-CoA + Enzyme N6-(dihydrolipoyl)lysine <=> CoA + [Dihydrolipoyllysine-residue acetyltransferase] S-acetyldihydrolipoyllysine (R02569, EC 2.3.1.12). Catalysed by pyruvate dehydrogenase E2 component (dihydrolipoyllysine-residue acetyltransferase): sucB (SHK19_09630).
  Alternative to steps 1-3: Pyruvate => Acetyl-CoA. Pyruvate + CoA + NAD+ <=> Acetyl-CoA + CO2 + NADH + H+ (R00209, EC 1.2.1.104). Catalysed by pyruvate dehydrogenase E1 component: aceE; dihydrolipoyl dehydrogenase: lpdA (SHK19_09635), lpdA (SHK19_16590); pyruvate dehydrogenase E2 component (dihydrolipoyllysine-residue acetyltransferase): sucB.
(4) Enzyme N6-(dihydrolipoyl)lysine <=> Enzyme N6-(lipoyl)lysine. Enzyme N6-(dihydrolipoyl)lysine + NAD+ <=> Enzyme N6-(lipoyl)lysine + NADH + H+ (R07618, EC 1.8.1.4). Catalysed by dihydrolipoyl dehydrogenase: lpdA.

## Reaction sequence 2
(1) Octanoyl-[acp] => [Lipoyl-carrier protein E2]-N6-octanoyl-L-lysine. Octanoyl-[acp] + Lipoyl-carrier protein E2 <=> [Lipoyl-carrier protein E2]-N6-octanoyl-L-lysine + Acyl-carrier protein (R12427, EC 2.3.1.181). Catalysed by lipoyl(octanoyl) transferase: lipB (SHK19_09615).
(2) [Lipoyl-carrier protein E2]-N6-octanoyl-L-lysine => Enzyme N6-(dihydrolipoyl)lysine. [Lipoyl-carrier protein E2]-N6-octanoyl-L-lysine + [Fe-S] cluster scaffold protein carrying a [4Fe-4S]2+ cluster + 2 S-Adenosyl-L-methionine + 2 Reduced [2Fe-2S] ferredoxin + 8 H+ <=> Enzyme N6-(dihydrolipoyl)lysine + [Fe-S] cluster scaffold protein + 2 Hydrogen sulfide + 4 Fe2+ + 2 L-Methionine + 2 5'-Deoxyadenosine + 2 Oxidized [2Fe-2S] ferredoxin (R12423, EC 2.8.1.8). Catalysed by lipoyl synthase: lipA (SHK19_09595).
(3) From the substrate of step 1: Octanoyl-[acp] => [Glycine cleavage system H]-N6-octanoyl-L-lysine. Octanoyl-[acp] + Glycine cleavage system H <=> [Glycine cleavage system H]-N6-octanoyl-L-lysine + Acyl-carrier protein (R12428, EC 2.3.1.181). Catalysed by lipoyl(octanoyl) transferase: lipB.
(4) [Glycine cleavage system H]-N6-octanoyl-L-lysine => Dihydrolipoylprotein. [Glycine cleavage system H]-N6-octanoyl-L-lysine + [Fe-S] cluster scaffold protein carrying a [4Fe-4S]2+ cluster + 2 S-Adenosyl-L-methionine + 2 Reduced [2Fe-2S] ferredoxin + 8 H+ <=> Dihydrolipoylprotein + [Fe-S] cluster scaffold protein + 2 Hydrogen sulfide + 4 Fe2+ + 2 L-Methionine + 2 5'-Deoxyadenosine + 2 Oxidized [2Fe-2S] ferredoxin (R12424, EC 2.8.1.8). Catalysed by lipoyl synthase: lipA.

## Reaction sequence 3
(1) Glycine + Lipoylprotein <=> [Protein]-S8-aminomethyldihydrolipoyllysine + CO2 (R03425, EC 1.4.4.2). Catalysed by glycine cleavage system P protein (glycine dehydrogenase): gcvP (SHK19_11085).
(2) [Protein]-S8-aminomethyldihydrolipoyllysine + Tetrahydrofolate <=> Dihydrolipoylprotein + 5,10-Methylenetetrahydrofolate + Ammonia (R04125, EC 2.1.2.10). Catalysed by glycine cleavage system T protein (aminomethyltransferase): SHK19_08545, gcvT (SHK19_09650).
(3) Dihydrolipoylprotein <=> Lipoylprotein. Dihydrolipoylprotein + NAD+ <=> Lipoylprotein + NADH + H+ (R03815, EC 1.8.1.4). Catalysed by dihydrolipoyl dehydrogenase: lpdA.
(4) From the substrate of step 2: Glycine + Tetrahydrofolate => Ammonia + 5,10-Methylenetetrahydrofolate. Glycine + Tetrahydrofolate + NAD+ <=> 5,10-Methylenetetrahydrofolate + Ammonia + CO2 + NADH + H+ (R01221, EC 1.4.1.27). Catalysed by glycine cleavage system P protein (glycine dehydrogenase): gcvP; dihydrolipoyl dehydrogenase: lpdA; glycine cleavage system T protein (aminomethyltransferase): SHK19_08545, gcvT; glycine cleavage system H protein: gcvH (SHK19_11060).

## Further reactions
  Links Enzyme N6-(dihydrolipoyl)lysine + 2-Methylpropanoyl-CoA and [Dihydrolipoyllysine-residue (2-methylpropanoyl)transferase] S-(2-methylpropanoyl)dihydrolipoyllysine. 2-Methylpropanoyl-CoA + Enzyme N6-(dihydrolipoyl)lysine <=> CoA + [Dihydrolipoyllysine-residue (2-methylpropanoyl)transferase] S-(2-methylpropanoyl)dihydrolipoyllysine (R02662, EC 2.3.1.168). Catalysed by 2-oxoisovalerate dehydrogenase E2 component (dihydrolipoyl transacylase): SHK19_04885, SHK19_19835.
  Links Enzyme N6-(dihydrolipoyl)lysine + (S)-2-Methylbutanoyl-CoA and [Dihydrolipoyllysine-residue (2-methylpropanoyl)transferase] S-(2-methylbutanoyl)dihydrolipoyllysine. (S)-2-Methylbutanoyl-CoA + Enzyme N6-(dihydrolipoyl)lysine <=> CoA + [Dihydrolipoyllysine-residue (2-methylpropanoyl)transferase] S-(2-methylbutanoyl)dihydrolipoyllysine (R03174, EC 2.3.1.168). Catalysed by 2-oxoisovalerate dehydrogenase E2 component (dihydrolipoyl transacylase): SHK19_04885, SHK19_19835.
  Links Enzyme N6-(dihydrolipoyl)lysine + 3-Methylbutanoyl-CoA and [Dihydrolipoyllysine-residue (2-methylpropanoyl)transferase] S-(3-methylbutanoyl)dihydrolipoyllysine. 3-Methylbutanoyl-CoA + Enzyme N6-(dihydrolipoyl)lysine <=> CoA + [Dihydrolipoyllysine-residue (2-methylpropanoyl)transferase] S-(3-methylbutanoyl)dihydrolipoyllysine (R04097, EC 2.3.1.168). Catalysed by 2-oxoisovalerate dehydrogenase E2 component (dihydrolipoyl transacylase): SHK19_04885, SHK19_19835.
  2-Oxoglutarate + Thiamin diphosphate => 3-Carboxy-1-hydroxypropyl-ThPP. 2-Oxoglutarate + Thiamin diphosphate <=> 3-Carboxy-1-hydroxypropyl-ThPP + CO2 (R00621, EC 1.2.4.2). Catalysed by multifunctional 2-oxoglutarate metabolism enzyme: SHK19_14685.
  3-Carboxy-1-hydroxypropyl-ThPP + Enzyme N6-(lipoyl)lysine <=> [Dihydrolipoyllysine-residue succinyltransferase] S-succinyldihydrolipoyllysine + Thiamin diphosphate (R03316, EC 1.2.4.2). Catalysed by multifunctional 2-oxoglutarate metabolism enzyme: SHK19_14685.
  Links Thiamin diphosphate + 3-Methyl-2-oxobutanoic acid and 2-Methyl-1-hydroxypropyl-ThPP. 3-Methyl-2-oxobutanoic acid + Thiamin diphosphate <=> 2-Methyl-1-hydroxypropyl-ThPP + CO2 (R07599, EC 1.2.4.4). Catalysed by 2-oxoisovalerate dehydrogenase E1 component subunit alpha: pdhA (SHK19_04875), pdhA (SHK19_19845); 2-oxoisovalerate dehydrogenase E1 component subunit beta: SHK19_04880, SHK19_19840.
  Links 2-Methyl-1-hydroxypropyl-ThPP + Enzyme N6-(lipoyl)lysine and Thiamin diphosphate + [Dihydrolipoyllysine-residue (2-methylpropanoyl)transferase] S-(2-methylpropanoyl)dihydrolipoyllysine. 2-Methyl-1-hydroxypropyl-ThPP + Enzyme N6-(lipoyl)lysine <=> [Dihydrolipoyllysine-residue (2-methylpropanoyl)transferase] S-(2-methylpropanoyl)dihydrolipoyllysine + Thiamin diphosphate (R07600, EC 1.2.4.4). Catalysed by 2-oxoisovalerate dehydrogenase E1 component subunit alpha: pdhA; 2-oxoisovalerate dehydrogenase E1 component subunit beta: SHK19_04880, SHK19_19840.
  Links Thiamin diphosphate + 4-Methyl-2-oxopentanoate and 3-Methyl-1-hydroxybutyl-ThPP. 4-Methyl-2-oxopentanoate + Thiamin diphosphate <=> 3-Methyl-1-hydroxybutyl-ThPP + CO2 (R07601, EC 1.2.4.4). Catalysed by 2-oxoisovalerate dehydrogenase E1 component subunit alpha: pdhA; 2-oxoisovalerate dehydrogenase E1 component subunit beta: SHK19_04880, SHK19_19840.
  Links 3-Methyl-1-hydroxybutyl-ThPP + Enzyme N6-(lipoyl)lysine and Thiamin diphosphate + [Dihydrolipoyllysine-residue (2-methylpropanoyl)transferase] S-(3-methylbutanoyl)dihydrolipoyllysine. 3-Methyl-1-hydroxybutyl-ThPP + Enzyme N6-(lipoyl)lysine <=> [Dihydrolipoyllysine-residue (2-methylpropanoyl)transferase] S-(3-methylbutanoyl)dihydrolipoyllysine + Thiamin diphosphate (R07602, EC 1.2.4.4). Catalysed by 2-oxoisovalerate dehydrogenase E1 component subunit alpha: pdhA; 2-oxoisovalerate dehydrogenase E1 component subunit beta: SHK19_04880, SHK19_19840.
  Links Thiamin diphosphate + (S)-3-Methyl-2-oxopentanoic acid and 2-Methyl-1-hydroxybutyl-ThPP. (S)-3-Methyl-2-oxopentanoic acid + Thiamin diphosphate <=> 2-Methyl-1-hydroxybutyl-ThPP + CO2 (R07603, EC 1.2.4.4). Catalysed by 2-oxoisovalerate dehydrogenase E1 component subunit alpha: pdhA; 2-oxoisovalerate dehydrogenase E1 component subunit beta: SHK19_04880, SHK19_19840.
  Links 2-Methyl-1-hydroxybutyl-ThPP + Enzyme N6-(lipoyl)lysine and Thiamin diphosphate + [Dihydrolipoyllysine-residue (2-methylpropanoyl)transferase] S-(2-methylbutanoyl)dihydrolipoyllysine. 2-Methyl-1-hydroxybutyl-ThPP + Enzyme N6-(lipoyl)lysine <=> [Dihydrolipoyllysine-residue (2-methylpropanoyl)transferase] S-(2-methylbutanoyl)dihydrolipoyllysine + Thiamin diphosphate (R07604, EC 1.2.4.4). Catalysed by 2-oxoisovalerate dehydrogenase E1 component subunit alpha: pdhA; 2-oxoisovalerate dehydrogenase E1 component subunit beta: SHK19_04880, SHK19_19840.
  [Dihydrolipoyllysine-residue succinyltransferase] S-succinyldihydrolipoyllysine => Succinyl-CoA + Enzyme N6-(dihydrolipoyl)lysine. Succinyl-CoA + Enzyme N6-(dihydrolipoyl)lysine <=> CoA + [Dihydrolipoyllysine-residue succinyltransferase] S-succinyldihydrolipoyllysine (R02570, EC 2.3.1.61). Catalysed by multifunctional 2-oxoglutarate metabolism enzyme: SHK19_14685.

Name of this pathway: Lipoic acid metabolism - Nocardioides bizhenqiangii
KEGG pathway nbi00785
Class: Metabolism > Metabolism of cofactors and vitamins

## Modules complete in this genome
  Glycine cleavage system (M00621)
  Pyruvate oxidation, pyruvate => acetyl-CoA (M00307)
  Lipoic acid biosynthesis, plants and bacteria, octanoyl-ACP => dihydrolipoyl-E2/H (M00881)
